(R)-pantothenate biosynthesis in Kluyvera genomosp. 2

Class: Cofactor biosynthesis. Proteins placed by automatic annotation (unreviewed entries).

Sub-pathway: (R)-pantoate from 3-methyl-2-oxobutanoate
Step 1 of 2: 3-methyl-2-oxobutanoate hydroxymethyltransferase (EC 2.1.2.11). Genes: panB (C8256_07695, A0A2T2Y4Q1)
  (6R)-5,10-methylene-5,6,7,8-tetrahydrofolate + 3-methyl-2-oxobutanoate + H2O = 2-dehydropantoate + (6S)-5,6,7,8-tetrahydrofolate [RHEA:11824]
Step 2 of 2: 2-dehydropantoate 2-reductase (EC 1.1.1.169). Genes: C8256_14865 (A0A2T2Y0E0)
  (R)-pantoate + NADP(+) = 2-dehydropantoate + NADPH + H(+) [RHEA:16233]

Sub-pathway: beta-alanine from L-aspartate
Step 1 of 1: aspartate 1-decarboxylase (EC 4.1.1.11). Genes: panD (C8256_07680, A0A2T2Y4Q6)
  L-aspartate + H(+) = beta-alanine + CO2 [RHEA:19497]

Sub-pathway: (R)-pantothenate from (R)-pantoate and beta-alanine
Step 1 of 1: pantoate--beta-alanine ligase (AMP-forming) (EC 6.3.2.1). Genes: panC (C8256_07690, A0A2T2Y4Q0)
  (R)-pantoate + beta-alanine + ATP = (R)-pantothenate + AMP + diphosphate + H(+) [RHEA:10912]
